Phospholipid biosynthesis in Schleiferilactobacillus harbinensis NSMJ42

Genome GCF_008694105.1 (Bacilli); 6 of 8 orthologous groups present.

- PlsC, 1-acyl-sn-glycerol-3-phosphate acyltransferase (COG0204; EC 2.3.1.51): FMM01_RS05240 (WP_150391843.1, 217 aa), FMM01_RS10390 (WP_146993969.1, 252 aa), FMM01_RS10405 (WP_027829012.1, 296 aa)
- CdsA, CDP-diglyceride synthetase (COG0575; EC 2.7.7.41): FMM01_RS05200 (WP_150391838.1, 271 aa)
- Cls, Phosphatidylserine/phosphatidylglycerophosphate/cardiolipin synthase (COG1502; EC 2.7.8.8): FMM01_RS08580 (WP_150392224.1, 491 aa)
- PgsA, Phosphatidylglycerophosphate synthase (COG0558; EC 2.7.8.5): FMM01_RS01360 (WP_027827542.1, 195 aa), FMM01_RS14685 (WP_063516421.1, 176 aa)
- PgpA, Phosphatidylglycerophosphatase A (COG1267; EC 3.1.3.27): FMM01_RS02360 (WP_027828817.1, 168 aa)
- PgpB, Membrane-associated phospholipid phosphatase (COG0671; EC 3.1.3.27): FMM01_RS02725 (WP_051225365.1, 222 aa), FMM01_RS08205 (WP_150393258.1, 302 aa), FMM01_RS10115 (WP_150392432.1, 222 aa)
Not found in this genome: PlsB (COG2937), Psd (COG0688)
